# Benzoate degradation - Anaeromicropila herbilytica
KEGG pathway ahb00362
Organism: Anaeromicropila herbilytica (Prokaryotes > Bacteria > Clostridia > Anaeromicropila)
The steps and any description are KEGG's general ones. This genome's genes are matched to them by orthology.
Class: Metabolism > Xenobiotics biodegradation and metabolism

[Reactions]
* 2-Carboxy-2,5-dihydro-5-oxofuran-2-acetate <=> 2-Oxo-2,3-dihydrofuran-5-acetate. 2-Carboxy-2,5-dihydro-5-oxofuran-2-acetate <=> 2-Oxo-2,3-dihydrofuran-5-acetate + CO2 (R03470, EC 4.1.1.44). Catalysed by 4-carboxymuconolactone decarboxylase: bsdtb5_05690.
* Glutaconyl-1-CoA => Crotonoyl-CoA. Glutaconyl-1-CoA <=> Crotonoyl-CoA + CO2 (R03028, EC 1.3.8.6, 7.2.4.5). Catalysed by carboxybiotin decarboxylase: bsdtb5_16260, bsdtb5_26240.
